# Pentose and glucuronate interconversions - Marinithermus hydrothermalis
KEGG pathway mhd00040
Organism: Marinithermus hydrothermalis (Prokaryotes > Bacteria > Deinococcota > Marinithermus)
Derived from the reference map by orthology, which does not show that the pathway is active here.
Class: Metabolism > Carbohydrate metabolism

Reactions:
- UDP-glucose <=> UDP-glucuronate. UDP-glucose + H2O + 2 NAD+ <=> UDP-glucuronate + 2 NADH + 2 H+ (R00286, EC 1.1.1.22). Catalysed by UDPglucose 6-dehydrogenase: Marky_1656.
- L-Gulonate <=> D-Fructuronate. L-Gulonate + NAD+ <=> D-Fructuronate + NADH + H+ (R10848, EC 1.1.1.380). Catalysed by L-gulonate 5-dehydrogenase: Marky_0606.
- 2,5-Dioxopentanoate => 2-Oxoglutarate. 2,5-Dioxopentanoate + NAD+ + H2O <=> 2-Oxoglutarate + NADH + H+ (R11768, EC 1.2.1.-). Catalysed by alpha-ketoglutaric semialdehyde dehydrogenase: Marky_1255.
- D-Ribulose 5-phosphate <=> D-Xylulose 5-phosphate (R01529, EC 5.1.3.1). Catalysed by ribulose-phosphate 3-epimerase: Marky_0919.
- D-Ribulose 1-phosphate <=> Glycerone phosphate + Glycolaldehyde (R12696, EC 4.1.2.17). Catalysed by L-fuculose-phosphate aldolase: Marky_0448.
